Organism: Medicago truncatula
Source: MapMan bin assignment (PLAZA 5.0)

Genes assigned to this bin (5):
Medtr2g059350, Medtr4g082310, Medtr4g110030, Medtr5g042200, Medtr6g016015

MapMan bin: Cell wall organisation > pectin > rhamnogalacturonan I > biosynthesis > rhamnosyltransferase
Identifier: 21.3.2.1.1
Parent bin: Cell wall organisation > pectin > rhamnogalacturonan I > biosynthesis
